Organism: Triticum spelta subsp. spelta

Inferred computationally, by protein orthology, from the curated rice pathway; names of forms and residue numbers follow that pathway's proteins.

Steps in order:

Step 1: pantoyl lactone+beta-alanine->pantothenate
pantoyl lactone + b-Ala → PanK
Location: cytosol
Catalyst: Homologues of pantoate--beta-alanine ligase (LOC_OS03G63490.1), pantoate-beta-alanine ligase activity (EC 6.3.2.1)
Where:
  pantoyl lactone = (R)-pantolactone
  b-Ala = beta-alanine zwitterion
  PanK = (R)-pantothenate
  Homologues of pantoate--beta-alanine ligase (LOC_OS03G63490.1) = any of TraesTSP5D01G590600, TraesTSP4A01G343600, TraesTSP5B01G600100
Followed by: step 2

Step 2: Pantothenate kinase
PanK + ATP → ADP + PPanK
Location: cytosol
Catalyst: Pantothenate kinase.
Where:
  PPanK = (R)-4'-phosphonatopantothenate(3-)
  Pantothenate kinase. = any of Homologues of pantothenate kinase 4 (LOC_OS06G21980.1), Homologues of pantothenate kinase (LOC_OS09G36270.1), Homologues of pantothenate kinase (LOC_OS09G32820.1), Homologues of pantothenate kinase (LOC_OS08G41790.1)
  Homologues of pantothenate kinase 4 (LOC_OS06G21980.1) = any of TraesTSP7B01G144700, TraesTSP7A01G249200, TraesTSP7D01G253900
  Homologues of pantothenate kinase (LOC_OS09G36270.1) = any of TraesTSP5B01G347900, TraesTSP5D01G352900, TraesTSP5A01G337800
  Homologues of pantothenate kinase (LOC_OS09G32820.1) = any of TraesTSP5B01G310700, TraesTSP5D01G315600, TraesTSP5A01G299000
  Homologues of pantothenate kinase (LOC_OS08G41790.1) = any of TraesTSP7A01G281300, TraesTSP7B01G176900, TraesTSP7D01G287800
Follows, from another pathway: Pantoate--beta-alanine ligase

Members (15): TraesTSP4A01G343600, TraesTSP5A01G299000, TraesTSP5A01G337800, TraesTSP5B01G310700, TraesTSP5B01G347900, TraesTSP5B01G600100, TraesTSP5D01G315600, TraesTSP5D01G352900, TraesTSP5D01G590600, TraesTSP7A01G249200, TraesTSP7A01G281300, TraesTSP7B01G144700, TraesTSP7B01G176900, TraesTSP7D01G253900, TraesTSP7D01G287800

These steps make up the pathway: Pantothenate and coenzyme A biosynthesis III
Plant Reactome R-TSP-1119394

Parent pathway: Cofactor biosyntheses